One subsystem of AGORA2 Bacteroides finegoldii ERR1022319, a genome-scale metabolic model of Bacteroides finegoldii ERR1022319, version 2.01: 250 reactions.

1. (S)-propane-1,2-diol diffusion extracellular to periplasm
   (S)-propane-1,2-diol [extracellular space] ⇌ (S)-propane-1,2-diol [periplasm]

2. S-Propane-1,2-diol facilitated transport, periplasmatic
   (S)-propane-1,2-diol [periplasm] ⇌ (S)-propane-1,2-diol [cytosol]

3. meso-2,6-Diaminoheptanedioate diffusion extracellular to periplasm
   meso-2,6-Diaminoheptanedioate [extracellular space] ⇌ meso-2,6-Diaminoheptanedioate [periplasm]

4. meso-2,6-Diaminoheptanedioate transport via proton symport, reversible, periplasmatic
   meso-2,6-Diaminoheptanedioate [periplasm] + H+ [periplasm] ⇌ meso-2,6-Diaminoheptanedioate [cytosol] + H+ [cytosol]

5. 4-Aminobenzoate diffusion extracellular to periplasm
   4-Aminobenzoate [extracellular space] ⇌ 4-Aminobenzoate [periplasm]

6. 4-aminobenzoic acid transport via proton symport, periplasmatic
   4-Aminobenzoate [periplasm] + H+ [periplasm] → 4-Aminobenzoate [cytosol] + H+ [cytosol]

7. acetate diffusion extracellular to periplasm
   Acetate [extracellular space] ⇌ Acetate [periplasm]

8. acetate transporter, periplasmatic
   Acetate [periplasm] ⇌ Acetate [cytosol]

9. Adenine diffusion extracellular to periplasm
   Adenine [extracellular space] ⇌ Adenine [periplasm]

10. adenine transport in via proton symport, periplasmatic
   Adenine [periplasm] + H+ [periplasm] → Adenine [cytosol] + H+ [cytosol]

11. Adenosine diffusion extracellular to periplasm
   Adenosine [extracellular space] ⇌ Adenosine [periplasm]

12. Adenosine Transport Cnt3, periplasmatic
   Adenosine [periplasm] + H+ [periplasm] ⇌ Adenosine [cytosol] + H+ [cytosol]

13. Adenosylcobalamin diffusion extracellular to periplasm
   Adenosylcobalamin [extracellular space] ⇌ Adenosylcobalamin [periplasm]

14. Adenosylcobalamin transport via ABC system, periplasmatic
   Adenosylcobalamin [periplasm] + ATP [cytosol] + H2O [cytosol] → Adenosylcobalamin [cytosol] + ADP [cytosol] + H+ [cytosol] + phosphate [cytosol]

15. L-alanine diffusion extracellular to periplasm
   L-alanine [extracellular space] ⇌ L-alanine [periplasm]

16. L-Alanine Reversible Transport via Proton Symport, periplasmatic
   L-alanine [periplasm] + H+ [periplasm] ⇌ L-alanine [cytosol] + H+ [cytosol]

17. Arabinotriose diffusion extracellular to periplasm
   Arabinotriose [extracellular space] ⇌ Arabinotriose [periplasm]

18. L-arabinose diffusion extracellular to periplasm
   L-arabinose [extracellular space] ⇌ L-arabinose [periplasm]

19. L-arabinose transport via ABC system, periplasmatic, EC 3.6.3.17
   L-arabinose [periplasm] + ATP [cytosol] + H2O [cytosol] → ADP [cytosol] + L-arabinose [cytosol] + H+ [cytosol] + phosphate [cytosol]

20. L-arginine diffusion extracellular to periplasm
   L-arginine [extracellular space] ⇌ L-arginine [periplasm]

21. L arginine transport in via proton symport, periplasmatic
   L-arginine [periplasm] + H+ [periplasm] → L-arginine [cytosol] + H+ [cytosol]

22. Arsenobetaine diffusion extracellular to periplasm
   Arsenobetaine [extracellular space] ⇌ Arsenobetaine [periplasm]

23. arsenobetaine transport in via ABC system, periplasmatic
   Arsenobetaine [periplasm] + ATP [cytosol] + H2O [cytosol] → ADP [cytosol] + Arsenobetaine [cytosol] + H+ [cytosol] + phosphate [cytosol]

24. L-asparagine diffusion extracellular to periplasm
   L-asparagine [extracellular space] ⇌ L-asparagine [periplasm]

25. L-asparagine reversible transport via proton symport, periplasmatic
   L-asparagine [periplasm] + H+ [periplasm] ⇌ L-asparagine [cytosol] + H+ [cytosol]

26. L-aspartate diffusion extracellular to periplasm
   L-aspartate [extracellular space] ⇌ L-aspartate [periplasm]

27. L-aspartate reversible transport via proton symport, periplasmatic
   L-aspartate [periplasm] + H+ [periplasm] ⇌ L-aspartate [cytosol] + H+ [cytosol]

28. Biotin diffusion extracellular to periplasm
   Biotin [extracellular space] ⇌ Biotin [periplasm]

29. Biotin transport via ABC system, periplasmatic
   ATP [cytosol] + Biotin [periplasm] + H2O [cytosol] → ADP [cytosol] + Biotin [cytosol] + H+ [cytosol] + phosphate [cytosol]

30. calcium(2+) diffusion extracellular to periplasm, EC 3.6.3.8
   calcium(2+) [extracellular space] ⇌ calcium(2+) [periplasm]

31. citrate-ca2[c]:H+ symporter, periplasmatic
   calcium(2+) [periplasm] + Citrate [periplasm] + H+ [periplasm] ⇌ calcium(2+) [cytosol] + Citrate [cytosol] + H+ [cytosol]

32. Cob(I)alamin diffusion extracellular to periplasm
   Cob(I)alamin [extracellular space] ⇌ Cob(I)alamin [periplasm]

33. Cob(1)alamin transport via ABC system, periplasmatic, EC 3.6.3.33
   ATP [cytosol] + Cob(I)alamin [periplasm] + H2O [cytosol] → ADP [cytosol] + Cob(I)alamin [cytosol] + H+ [cytosol] + phosphate [cytosol]

34. Cob(II)alamin diffusion extracellular to periplasm
   Cob(II)alamin [extracellular space] ⇌ Cob(II)alamin [periplasm]

35. Cob(II)alamin transport via ABC system, periplasmatic
   ATP [cytosol] + Cob(II)alamin [periplasm] + H2O [cytosol] → ADP [cytosol] + Cob(II)alamin [cytosol] + H+ [cytosol] + phosphate [cytosol]

36. cadmium transport out via ABC system, periplasmatic
   ATP [cytosol] + Cadmium [cytosol] + H2O [cytosol] → ADP [cytosol] + Cadmium [periplasm] + H+ [cytosol] + phosphate [cytosol]

37. Cadmium diffusion extracellular to periplasm
   Cadmium [extracellular space] ⇌ Cadmium [periplasm]

38. cellobiose diffusion extracellular to periplasm
   cellobiose [extracellular space] ⇌ cellobiose [periplasm]

39. Cellobiose transport via ATP transporter, periplasmatic
   ATP [cytosol] + cellobiose [periplasm] + H2O [cytosol] → ADP [cytosol] + cellobiose [cytosol] + H+ [cytosol] + phosphate [cytosol]

40. Cholesterol uptake (extracellular), periplasmatic
   cholesterol [periplasm] → cholesterol [cytosol]

41. Citrate diffusion extracellular to periplasm
   Citrate [extracellular space] ⇌ Citrate [periplasm]

42. Chloride diffusion extracellular to periplasm
   Chloride [extracellular space] ⇌ Chloride [periplasm]

43. Major Facilitator(MFS) TCDB:2.A.1.14.6, periplasmatic
   Chloride [periplasm] ⇌ Chloride [cytosol]

44. carbon dioxide diffusion extracellular to periplasm
   CO2 [extracellular space] ⇌ CO2 [periplasm]

45. CO2 Transporter via Diffusion, periplasmatic
   CO2 [periplasm] ⇌ CO2 [cytosol]

46. Co2+ diffusion extracellular to periplasm
   Co2+ [extracellular space] ⇌ Co2+ [periplasm]

47. cobalt transport in/out via permease (no H+), periplasmatic
   Co2+ [cytosol] ⇌ Co2+ [periplasm]

48. chromate transport out via proton antiport, periplasmatic
   chromate [cytosol] + H+ [periplasm] ⇌ chromate [periplasm] + H+ [cytosol]

49. chromate diffusion extracellular to periplasm
   chromate [extracellular space] ⇌ chromate [periplasm]

50. crotonobetaine diffusion extracellular to periplasm
   crotonobetaine [extracellular space] ⇌ crotonobetaine [periplasm]

51. Crotono-betaine ABC transport, periplasmatic
   ATP [cytosol] + crotonobetaine [periplasm] + H2O [cytosol] → ADP [cytosol] + crotonobetaine [cytosol] + H+ [cytosol] + phosphate [cytosol]

52. Cu2+ diffusion extracellular to periplasm
   Cu2+ [extracellular space] ⇌ Cu2+ [periplasm]

53. Copper transport via ABC system, periplasmatic
   ATP [cytosol] + Cu2+ [periplasm] + H2O [cytosol] → ADP [cytosol] + Cu2+ [cytosol] + H+ [cytosol] + phosphate [cytosol]

54. Copper export via ATPase, periplasmatic
   ATP [cytosol] + Cu2+ [cytosol] + H2O [cytosol] → ADP [cytosol] + Cu2+ [periplasm] + H+ [cytosol] + phosphate [cytosol]

55. L-cysteine diffusion extracellular to periplasm
   L-cysteine [extracellular space] ⇌ L-cysteine [periplasm]

56. L-cysteine reversible transport via proton symport, periplasmatic
   L-cysteine [periplasm] + H+ [periplasm] ⇌ L-cysteine [cytosol] + H+ [cytosol]

57. Cytidine diffusion extracellular to periplasm
   Cytidine [extracellular space] ⇌ Cytidine [periplasm]

58. Cytidine Transport in via Proton Symport, Reversible, periplasmatic
   Cytidine [periplasm] + H+ [periplasm] ⇌ Cytidine [cytosol] + H+ [cytosol]

59. diacetyl transport out via proton antiport, periplasmatic
   Diacetyl [cytosol] + H+ [periplasm] → Diacetyl [periplasm] + H+ [cytosol]

60. Diacetyl diffusion extracellular to periplasm
   Diacetyl [extracellular space] ⇌ Diacetyl [periplasm]

61. 2-deoxyadenosine diffusion extracellular to periplasm
   2-deoxyadenosine [extracellular space] ⇌ 2-deoxyadenosine [periplasm]

62. deoxyadenosine transport in via proton symport reversible, periplasmatic
   2-deoxyadenosine [periplasm] + H+ [periplasm] ⇌ 2-deoxyadenosine [cytosol] + H+ [cytosol]

63. Deoxycytidine diffusion extracellular to periplasm
   Deoxycytidine [extracellular space] ⇌ Deoxycytidine [periplasm]

64. deoxycytidine transport in via proton symport reversible, periplasmatic
   Deoxycytidine [periplasm] + H+ [periplasm] ⇌ Deoxycytidine [cytosol] + H+ [cytosol]

65. Deoxyguanosine diffusion extracellular to periplasm
   Deoxyguanosine [extracellular space] ⇌ Deoxyguanosine [periplasm]

66. deoxyguanosine transport in via proton symport, periplasmatic
   Deoxyguanosine [periplasm] + H+ [periplasm] → Deoxyguanosine [cytosol] + H+ [cytosol]

67. Deoxyinosine diffusion extracellular to periplasm
   Deoxyinosine [extracellular space] ⇌ Deoxyinosine [periplasm]

68. deoxyinosine transport in via proton symport, periplasmatic
   Deoxyinosine [periplasm] + H+ [periplasm] → Deoxyinosine [cytosol] + H+ [cytosol]

69. Deoxyuridine diffusion extracellular to periplasm
   Deoxyuridine [extracellular space] ⇌ Deoxyuridine [periplasm]

70. deoxyuridine transport in via proton symport, periplasmatic
   Deoxyuridine [periplasm] + H+ [periplasm] → Deoxyuridine [cytosol] + H+ [cytosol]

71. Fe2+ diffusion extracellular to periplasm
   Fe2+ [extracellular space] ⇌ Fe2+ [periplasm]

72. iron (II) transport via ABC system, periplasmatic
   ATP [cytosol] + Fe2+ [periplasm] + H2O [cytosol] → ADP [cytosol] + Fe2+ [cytosol] + H+ [cytosol] + phosphate [cytosol]

73. Fe3+ diffusion extracellular to periplasm
   Fe3+ [extracellular space] ⇌ Fe3+ [periplasm]

74. iron (III) transport via ABC system, periplasmatic, EC 3.6.3.30
   ATP [cytosol] + Fe3+ [periplasm] + H2O [cytosol] → ADP [cytosol] + Fe3+ [cytosol] + H+ [cytosol] + phosphate [cytosol]

75. Folate diffusion extracellular to periplasm
   Folate [extracellular space] ⇌ Folate [periplasm]

76. Folate transport via ECF transporter, periplasmatic
   ATP [cytosol] + Folate [periplasm] + H2O [cytosol] → ADP [cytosol] + Folate [cytosol] + H+ [cytosol] + phosphate [cytosol]

77. Formate diffusion extracellular to periplasm
   Formate [extracellular space] ⇌ Formate [periplasm]

78. formate transport via diffusion, periplasmatic
   Formate [periplasm] ⇌ Formate [cytosol]

79. Fumarate diffusion extracellular to periplasm
   Fumarate [extracellular space] ⇌ Fumarate [periplasm]

80. fumarate irreversible transport via symport, periplasmatic
   Fumarate [periplasm] + H+ [periplasm] → Fumarate [cytosol] + H+ [cytosol]

81. galactitol diffusion extracellular to periplasm
   galactitol [extracellular space] ⇌ galactitol [periplasm]

82. Galactitol transport via PEP:Pyr PTS, periplasmatic
   galactitol [periplasm] + Phosphoenolpyruvate [cytosol] → Galactitol 1-phosphate [cytosol] + Pyruvate [cytosol]

83. Transport of Pyruvate Reversible via Proton Symport, periplasmatic
   H+ [periplasm] + Pyruvate [periplasm] ⇌ H+ [cytosol] + Pyruvate [cytosol]

84. galacturonate transport in via proton symport, periplasmatic
   D-Galacturonate [cytosol] + H+ [cytosol] ⇌ D-Galacturonate [periplasm] + H+ [periplasm]

85. D-Galacturonate diffusion extracellular to periplasm
   D-Galacturonate [extracellular space] ⇌ D-Galacturonate [periplasm]

86. gamma-butyrobetaine diffusion extracellular to periplasm
   gamma-butyrobetaine [extracellular space] ⇌ gamma-butyrobetaine [periplasm]

87. gbbtn[c] ABC transport, periplasmatic
   ATP [cytosol] + gamma-butyrobetaine [periplasm] + H2O [cytosol] → ADP [cytosol] + gamma-butyrobetaine [cytosol] + H+ [cytosol] + phosphate [cytosol]

88. D-glucuronate diffusion extracellular to periplasm
   D-glucuronate [extracellular space] ⇌ D-glucuronate [periplasm]

89. glucuronate transport in via proton symport, periplasmatic
   D-glucuronate [periplasm] + H+ [periplasm] ⇌ D-glucuronate [cytosol] + H+ [cytosol]

90. D-glucose diffusion extracellular to periplasm
   D-glucose [extracellular space] ⇌ D-glucose [periplasm]

91. D-glucose transport via ABC system, periplasmatic, EC 3.6.3.17
   ATP [cytosol] + D-glucose [periplasm] + H2O [cytosol] → ADP [cytosol] + D-glucose [cytosol] + H+ [cytosol] + phosphate [cytosol]

92. L-glutamine diffusion extracellular to periplasm
   L-glutamine [extracellular space] ⇌ L-glutamine [periplasm]

93. L-glutamine reversible transport via proton symport, periplasmatic
   L-glutamine [periplasm] + H+ [periplasm] ⇌ L-glutamine [cytosol] + H+ [cytosol]

94. L-glutamate diffusion extracellular to periplasm
   L-glutamate [extracellular space] ⇌ L-glutamate [periplasm]

95. L-glutamate transport via proton symport, reversible, periplasmatic
   L-glutamate [periplasm] + H+ [periplasm] ⇌ L-glutamate [cytosol] + H+ [cytosol]

96. glycine betaine diffusion extracellular to periplasm
   glycine betaine [extracellular space] ⇌ glycine betaine [periplasm]

97. Glycine betaine transport via ABC system, periplasmatic
   ATP [cytosol] + glycine betaine [periplasm] + H2O [cytosol] → ADP [cytosol] + glycine betaine [cytosol] + H+ [cytosol] + phosphate [cytosol]

98. Glycerol diffusion extracellular to periplasm
   Glycerol [extracellular space] ⇌ Glycerol [periplasm]

99. Glycerol Transport via Channel, periplasmatic
   Glycerol [cytosol] ⇌ Glycerol [periplasm]

100. Glycine diffusion extracellular to periplasm
   Glycine [extracellular space] ⇌ Glycine [periplasm]

101. Glycine Reversible Transport via Proton Symport, periplasmatic
   Glycine [periplasm] + H+ [periplasm] ⇌ Glycine [cytosol] + H+ [cytosol]

102. Guanosine diffusion extracellular to periplasm
   Guanosine [extracellular space] ⇌ Guanosine [periplasm]

103. Guanosine Transport in via Proton Symport Reversible, periplasmatic
   Guanosine [periplasm] + H+ [periplasm] ⇌ Guanosine [cytosol] + H+ [cytosol]

104. Oxidized glutathione diffusion extracellular to periplasm
   Oxidized glutathione [extracellular space] ⇌ Oxidized glutathione [periplasm]

105. oxidized glutathione irreversible uniport, periplasmatic
   Oxidized glutathione [periplasm] → Oxidized glutathione [cytosol]

106. Guanine diffusion extracellular to periplasm
   Guanine [extracellular space] ⇌ Guanine [periplasm]

107. guanine transport in via proton symport, periplasmatic
   Guanine [periplasm] + H+ [periplasm] → Guanine [cytosol] + H+ [cytosol]

108. Water diffusion extracellular to periplasm
   H2O [extracellular space] ⇌ H2O [periplasm]

109. H2O Transport via Diffusion, periplasmatic
   H2O [periplasm] ⇌ H2O [cytosol]

110. hydrogen transport, periplasmatic
   Hydrogen [cytosol] ⇌ Hydrogen [periplasm]

111. Hydrogen diffusion extracellular to periplasm
   Hydrogen [extracellular space] ⇌ Hydrogen [periplasm]

112. Mercury (Hg+2) ABC transporter, periplasmatic
   ATP [cytosol] + H2O [cytosol] + Hg2+ [cytosol] → ADP [cytosol] + H+ [cytosol] + Hg2+ [periplasm] + phosphate [cytosol]

113. Hg2+ diffusion extracellular to periplasm
   Hg2+ [extracellular space] ⇌ Hg2+ [periplasm]

114. L-histidine diffusion extracellular to periplasm
   L-histidine [extracellular space] ⇌ L-histidine [periplasm]

115. L-histidine reversible transport via proton symport, periplasmatic
   H+ [periplasm] + L-histidine [periplasm] ⇌ H+ [cytosol] + L-histidine [cytosol]

116. Hypoxanthine diffusion extracellular to periplasm
   Hypoxanthine [extracellular space] ⇌ Hypoxanthine [periplasm]

117. Hypoxanthine transport irreversible, periplasmatic
   Hypoxanthine [periplasm] → Hypoxanthine [cytosol]

118. proton diffusion extracellular to periplasm
   H+ [extracellular space] ⇌ H+ [periplasm]

119. L-isoleucine diffusion extracellular to periplasm
   L-isoleucine [extracellular space] ⇌ L-isoleucine [periplasm]

120. L-isoleucine reversible transport via proton symport, periplasmatic
   H+ [periplasm] + L-isoleucine [periplasm] ⇌ H+ [cytosol] + L-isoleucine [cytosol]

121. Inosine diffusion extracellular to periplasm
   Inosine [extracellular space] ⇌ Inosine [periplasm]

122. Inosine Transport in via Proton Symport, Reversible, periplasmatic
   H+ [periplasm] + Inosine [periplasm] ⇌ H+ [cytosol] + Inosine [cytosol]

123. Isobutyrate, 2-Methylpropanoate diffusion extracellular to periplasm
   Isobutyrate, 2-Methylpropanoate [extracellular space] ⇌ Isobutyrate, 2-Methylpropanoate [periplasm]

124. Isobutyrate transport via proton symport, periplasmatic
   H+ [periplasm] + Isobutyrate, 2-Methylpropanoate [periplasm] ⇌ H+ [cytosol] + Isobutyrate, 2-Methylpropanoate [cytosol]

125. Isocaproate diffusion extracellular to periplasm
   Isocaproate [extracellular space] ⇌ Isocaproate [periplasm]

126. Isocaproate transport via proton symport, periplasmatic
   H+ [periplasm] + Isocaproate [periplasm] ⇌ H+ [cytosol] + Isocaproate [cytosol]

127. Isovalerate, 3-Methylbutanoate diffusion extracellular to periplasm
   Isovalerate, 3-Methylbutanoate [extracellular space] ⇌ Isovalerate, 3-Methylbutanoate [periplasm]

128. Isovalerate transport via proton symport, periplasmatic
   H+ [periplasm] + Isovalerate, 3-Methylbutanoate [periplasm] ⇌ H+ [cytosol] + Isovalerate, 3-Methylbutanoate [cytosol]

129. potassium diffusion extracellular to periplasm
   potassium [extracellular space] ⇌ potassium [periplasm]

130. potassium transport via uniport reversible (facilitated diffusion), periplasmatic
   potassium [periplasm] ⇌ potassium [cytosol]

131. potassium proton antiporter irreversible, periplasmatic
   H+ [periplasm] + potassium [cytosol] → H+ [cytosol] + potassium [periplasm]

132. D-lactate diffusion extracellular to periplasm
   D-lactate [extracellular space] ⇌ D-lactate [periplasm]

133. D-Lactate Transport via Proton Symport, periplasmatic
   H+ [periplasm] + D-lactate [periplasm] ⇌ H+ [cytosol] + D-lactate [cytosol]

134. L-lactate diffusion extracellular to periplasm
   L-lactate [extracellular space] ⇌ L-lactate [periplasm]

135. L-Lactate Reversible Transport via Proton Symport, periplasmatic
   H+ [periplasm] + L-lactate [periplasm] ⇌ H+ [cytosol] + L-lactate [cytosol]

136. Lactose diffusion extracellular to periplasm
   Lactose [extracellular space] ⇌ Lactose [periplasm]

137. lactose transport via ABC system (import), periplasmatic
   ATP [cytosol] + H2O [cytosol] + Lactose [periplasm] → ADP [cytosol] + H+ [cytosol] + Lactose [cytosol] + phosphate [cytosol]

138. L-leucine diffusion extracellular to periplasm
   L-leucine [extracellular space] ⇌ L-leucine [periplasm]

139. L-leucine reversible transport via proton symport, periplasmatic
   H+ [periplasm] + L-leucine [periplasm] ⇌ H+ [cytosol] + L-leucine [cytosol]

140. L-lysine diffusion extracellular to periplasm
   L-lysine [extracellular space] ⇌ L-lysine [periplasm]

141. L-lysine transport out via proton antiport reversible, periplasmatic
   H+ [periplasm] + L-lysine [cytosol] ⇌ H+ [cytosol] + L-lysine [periplasm]

142. Maltose diffusion extracellular to periplasm
   Maltose [extracellular space] ⇌ Maltose [periplasm]

143. maltose transport via ABC system, periplasmatic, EC 3.6.3.19
   ATP [cytosol] + H2O [cytosol] + Maltose [periplasm] → ADP [cytosol] + H+ [cytosol] + Maltose [cytosol] + phosphate [cytosol]

144. mannotriose (beta-1,4) diffusion extracellular to periplasm
   mannotriose (beta-1,4) [extracellular space] ⇌ mannotriose (beta-1,4) [periplasm]

145. mannotriose transport via ABC transporter, periplasmatic
   ATP [cytosol] + H2O [cytosol] + mannotriose (beta-1,4) [periplasm] → ADP [cytosol] + H+ [cytosol] + mannotriose (beta-1,4) [cytosol] + phosphate [cytosol]

146. D-Mannose diffusion extracellular to periplasm
   D-Mannose [extracellular space] ⇌ D-Mannose [periplasm]

147. mannose transport via ABC transporter, periplasmatic
   ATP [cytosol] + H2O [cytosol] + D-Mannose [periplasm] → ADP [cytosol] + H+ [cytosol] + D-Mannose [cytosol] + phosphate [cytosol]

148. L-methionine diffusion extracellular to periplasm
   L-methionine [extracellular space] ⇌ L-methionine [periplasm]

149. L-methionine reversible transport via proton symport, periplasmatic
   H+ [periplasm] + L-methionine [periplasm] ⇌ H+ [cytosol] + L-methionine [cytosol]

150. magnesium diffusion extracellular to periplasm
   magnesium [extracellular space] ⇌ magnesium [periplasm]

151. magnesium transport via ABC system, periplasmatic
   ATP [cytosol] + H2O [cytosol] + magnesium [periplasm] → ADP [cytosol] + H+ [cytosol] + magnesium [cytosol] + phosphate [cytosol]

152. magnesium transport in/out via permease (no H+), periplasmatic
   magnesium [cytosol] ⇌ magnesium [periplasm]

153. Menaquinone Secretion/ Uptake (Menaquinone 8), periplasmatic
   Menaquinone 8 [cytosol] ⇌ Menaquinone 8 [periplasm]

154. Menaquinone 8 diffusion extracellular to periplasm
   Menaquinone 8 [extracellular space] ⇌ Menaquinone 8 [periplasm]

155. Mn2+ diffusion extracellular to periplasm
   Mn2+ [extracellular space] ⇌ Mn2+ [periplasm]

156. manganese transport in via proton symport, periplasmatic
   H+ [periplasm] + Mn2+ [periplasm] → H+ [cytosol] + Mn2+ [cytosol]

157. Sodium diffusion extracellular to periplasm
   Sodium [extracellular space] ⇌ Sodium [periplasm]

158. Nicotinic acid transport by proton symport reversible, periplasmatic
   H+ [cytosol] + Nicotinate [cytosol] ⇌ H+ [periplasm] + Nicotinate [periplasm]

159. Nicotinate diffusion extracellular to periplasm
   Nicotinate [extracellular space] ⇌ Nicotinate [periplasm]

160. Sodium Proton Antiporter (H:Na Is 1:1), periplasmatic
   H+ [periplasm] + Sodium [cytosol] ⇌ H+ [cytosol] + Sodium [periplasm]

161. Nicotinamide transport by proton symport reversible, periplasmatic
   H+ [cytosol] + Nicotinamide [cytosol] ⇌ H+ [periplasm] + Nicotinamide [periplasm]

162. Nicotinamide diffusion extracellular to periplasm
   Nicotinamide [extracellular space] ⇌ Nicotinamide [periplasm]

163. Transport of Ammonium ion, periplasmatic
   Ammonium [periplasm] ⇌ Ammonium [cytosol]

164. Ammonium diffusion extracellular to periplasm
   Ammonium [extracellular space] ⇌ Ammonium [periplasm]

165. Nitrate diffusion extracellular to periplasm
   Nitrate [extracellular space] ⇌ Nitrate [periplasm]

166. nitrate transport via ABC system, periplasmatic, EC 3.6.3.26
   ATP [cytosol] + H2O [cytosol] + Nitrate [periplasm] → ADP [cytosol] + H+ [cytosol] + Nitrate [cytosol] + phosphate [cytosol]

167. O2 transport in via diffusion, periplasmatic
   O2 [periplasm] → O2 [cytosol]

168. O2 diffusion extracellular to periplasm
   O2 [extracellular space] ⇌ O2 [periplasm]

169. octadecanoate (n-C18:0) diffusion extracellular to periplasm
   octadecanoate (n-C18:0) [extracellular space] ⇌ octadecanoate (n-C18:0) [periplasm]

170. Octadecanoate transport via proton symport, periplasmatic
   H+ [periplasm] + octadecanoate (n-C18:0) [periplasm] → H+ [cytosol] + octadecanoate (n-C18:0) [cytosol]

171. Ornithine diffusion extracellular to periplasm
   Ornithine [extracellular space] ⇌ Ornithine [periplasm]

172. orntithine reversible transport in via proton symport, periplasmatic
   H+ [periplasm] + Ornithine [periplasm] ⇌ H+ [cytosol] + Ornithine [cytosol]

173. Orotate Transporter, periplasmatic
   H+ [periplasm] + Orotate [periplasm] → H+ [cytosol] + Orotate [cytosol]

174. Lead diffusion extracellular to periplasm
   Lead [extracellular space] ⇌ Lead [periplasm]

175. Lead (Pb+2) ABC transporter, periplasmatic
   ATP [cytosol] + H2O [cytosol] + Lead [cytosol] → ADP [cytosol] + H+ [cytosol] + Lead [periplasm] + phosphate [cytosol]

176. Protoheme diffusion extracellular to periplasm
   Protoheme [extracellular space] ⇌ Protoheme [periplasm]

177. Heme transport via ABC system, periplasmatic
   ATP [cytosol] + H2O [cytosol] + Protoheme [periplasm] → ADP [cytosol] + H+ [cytosol] + Protoheme [cytosol] + phosphate [cytosol]

178. L-phenylalanine diffusion extracellular to periplasm
   L-phenylalanine [extracellular space] ⇌ L-phenylalanine [periplasm]

179. L-phenylalanine reversible transport via proton symport, periplasmatic
   H+ [periplasm] + L-phenylalanine [periplasm] ⇌ H+ [cytosol] + L-phenylalanine [cytosol]

180. phosphate transport via ABC system, periplasmatic
   ATP [cytosol] + H2O [cytosol] + phosphate [periplasm] → ADP [cytosol] + H+ [cytosol] + 2 phosphate [cytosol]

181. PIt6b irreversible, periplasmatic
   H+ [periplasm] + phosphate [periplasm] → H+ [cytosol] + phosphate [cytosol]

182. PIt7ir, periplasmatic
   3 Sodium [periplasm] + phosphate [periplasm] → 3 Sodium [cytosol] + phosphate [cytosol]

183. hydrogenphosphate diffusion extracellular to periplasm
   phosphate [extracellular space] ⇌ phosphate [periplasm]

184. (R)-Pantothenate diffusion extracellular to periplasm
   (R)-Pantothenate [extracellular space] ⇌ (R)-Pantothenate [periplasm]

185. Pantothenate transport via ECF transporter, periplasmatic
   ATP [cytosol] + H2O [cytosol] + (R)-Pantothenate [periplasm] → ADP [cytosol] + H+ [cytosol] + phosphate [cytosol] + (R)-Pantothenate [cytosol]

186. Propionate transport via proton symport reversible, periplasmatic
   H+ [cytosol] + Propionate [cytosol] ⇌ H+ [periplasm] + Propionate [periplasm]

187. propionate diffusion extracellular to periplasm
   Propionate [extracellular space] ⇌ Propionate [periplasm]

188. Diphosphate export via proton symport, periplasmatic
   H+ [cytosol] + Diphosphate [cytosol] → H+ [periplasm] + Diphosphate [periplasm]

189. Diphosphate diffusion extracellular to periplasm
   Diphosphate [extracellular space] ⇌ Diphosphate [periplasm]

190. L-proline diffusion extracellular to periplasm
   L-proline [extracellular space] ⇌ L-proline [periplasm]

191. proline transporter, periplasmatic
   Sodium [periplasm] + L-proline [periplasm] ⇌ Sodium [cytosol] + L-proline [cytosol]

192. Putrescine diffusion extracellular to periplasm
   Putrescine [extracellular space] ⇌ Putrescine [periplasm]

193. Putrescine-ABC transport, periplasmatic, EC 3.6.3.31
   ATP [cytosol] + H2O [cytosol] + Putrescine [periplasm] → ADP [cytosol] + H+ [cytosol] + phosphate [cytosol] + Putrescine [cytosol]

194. Pyridoxamine diffusion extracellular to periplasm
   Pyridoxamine [extracellular space] ⇌ Pyridoxamine [periplasm]

195. Pyridoxamine transport via ECF transporter, periplasmatic
   ATP [cytosol] + H2O [cytosol] + Pyridoxamine [periplasm] → ADP [cytosol] + H+ [cytosol] + phosphate [cytosol] + Pyridoxamine [cytosol]

196. Pyridoxine diffusion extracellular to periplasm
   Pyridoxine [extracellular space] ⇌ Pyridoxine [periplasm]

197. Pyridoxine transport via ECF transporter, periplasmatic
   ATP [cytosol] + H2O [cytosol] + Pyridoxine [periplasm] → ADP [cytosol] + H+ [cytosol] + phosphate [cytosol] + Pyridoxine [cytosol]

198. Pyridoxal diffusion extracellular to periplasm
   Pyridoxal [extracellular space] ⇌ Pyridoxal [periplasm]

199. Pyridoxal transport via ECF transporter, periplasmatic
   ATP [cytosol] + H2O [cytosol] + Pyridoxal [periplasm] → ADP [cytosol] + H+ [cytosol] + phosphate [cytosol] + Pyridoxal [cytosol]

200. pyruvate diffusion extracellular to periplasm
   Pyruvate [extracellular space] ⇌ Pyruvate [periplasm]

201. Raffinose diffusion extracellular to periplasm
   Raffinose [extracellular space] ⇌ Raffinose [periplasm]

202. raffinose transport via ABC system (import), periplasmatic
   ATP [cytosol] + H2O [cytosol] + Raffinose [periplasm] → ADP [cytosol] + H+ [cytosol] + phosphate [cytosol] + Raffinose [cytosol]

203. Riboflavin diffusion extracellular to periplasm
   Riboflavin [extracellular space] ⇌ Riboflavin [periplasm]

204. riboflavin transport in via proton symport reversible, periplasmatic
   H+ [periplasm] + Riboflavin [periplasm] ⇌ H+ [cytosol] + Riboflavin [cytosol]

205. L-Rhamnose diffusion extracellular to periplasm
   L-Rhamnose [extracellular space] ⇌ L-Rhamnose [periplasm]

206. L-rhamnose transport via proton symport, periplasmatic
   H+ [periplasm] + L-Rhamnose [periplasm] ⇌ H+ [cytosol] + L-Rhamnose [cytosol]

207. Salicin diffusion extracellular to periplasm
   Salicin [extracellular space] ⇌ Salicin [periplasm]

208. salicin transport via PEP:Pyr PTS, periplasmatic
   Phosphoenolpyruvate [cytosol] + Salicin [periplasm] → Pyruvate [cytosol] + Salicin 6-phosphate [cytosol]

209. L-serine diffusion extracellular to periplasm
   L-serine [extracellular space] ⇌ L-serine [periplasm]

210. L-serine reversible transport via proton symport, periplasmatic
   H+ [periplasm] + L-serine [periplasm] ⇌ H+ [cytosol] + L-serine [cytosol]

211. Siroheme diffusion extracellular to periplasm
   Siroheme [extracellular space] ⇌ Siroheme [periplasm]

212. Siroheme transport via ABC system, periplasmatic
   ATP [cytosol] + H2O [cytosol] + Siroheme [periplasm] → ADP [cytosol] + H+ [cytosol] + phosphate [cytosol] + Siroheme [cytosol]

213. sulfate diffusion extracellular to periplasm
   sulfate [extracellular space] ⇌ sulfate [periplasm]

214. sulfate transport in via proton symport, periplasmatic
   H+ [periplasm] + sulfate [periplasm] ⇌ H+ [cytosol] + sulfate [cytosol]

215. Spermidine diffusion extracellular to periplasm
   Spermidine [extracellular space] ⇌ Spermidine [periplasm]

216. spermidine transport via ABC system, periplasmatic, EC 3.6.3.31
   ATP [cytosol] + H2O [cytosol] + Spermidine [periplasm] → ADP [cytosol] + H+ [cytosol] + phosphate [cytosol] + Spermidine [cytosol]

217. Stachyose diffusion extracellular to periplasm
   Stachyose [extracellular space] ⇌ Stachyose [periplasm]

218. stachyose transport via ABC system (import), periplasmatic
   ATP [cytosol] + H2O [cytosol] + Stachyose [periplasm] → ADP [cytosol] + H+ [cytosol] + phosphate [cytosol] + Stachyose [cytosol]

219. Succinate diffusion extracellular to periplasm
   Succinate [extracellular space] ⇌ Succinate [periplasm]

220. succinate transport via proton symport, periplasmatic
   H+ [periplasm] + Succinate [periplasm] ⇌ H+ [cytosol] + Succinate [cytosol]

221. Sucrose diffusion extracellular to periplasm
   Sucrose [extracellular space] ⇌ Sucrose [periplasm]

222. sucrose transport in via proton symport, periplasmatic
   H+ [periplasm] + Sucrose [periplasm] → H+ [cytosol] + Sucrose [cytosol]

223. Thiamin diffusion extracellular to periplasm
   Thiamin [extracellular space] ⇌ Thiamin [periplasm]

224. thiamine transport via ABC system, periplasmatic
   ATP [cytosol] + H2O [cytosol] + Thiamin [periplasm] → ADP [cytosol] + H+ [cytosol] + phosphate [cytosol] + Thiamin [cytosol]

225. L-threonine diffusion extracellular to periplasm
   L-threonine [extracellular space] ⇌ L-threonine [periplasm]

226. L-threonine reversible transport via proton symport, periplasmatic
   H+ [periplasm] + L-threonine [periplasm] ⇌ H+ [cytosol] + L-threonine [cytosol]

227. Thymidine diffusion extracellular to periplasm
   Thymidine [extracellular space] ⇌ Thymidine [periplasm]

228. Thymidine Transport in via Proton Symport Reversible, periplasmatic
   H+ [periplasm] + Thymidine [periplasm] ⇌ H+ [cytosol] + Thymidine [cytosol]

229. L-tryptophan diffusion extracellular to periplasm
   L-tryptophan [extracellular space] ⇌ L-tryptophan [periplasm]

230. L-tryptophan reversible transport via proton symport, periplasmatic
   H+ [periplasm] + L-tryptophan [periplasm] ⇌ H+ [cytosol] + L-tryptophan [cytosol]

231. tetradecanoate (n-C14:0) diffusion extracellular to periplasm
   tetradecanoate (n-C14:0) [extracellular space] ⇌ tetradecanoate (n-C14:0) [periplasm]

232. Tetradecanoate transport via proton symport, periplasmatic
   H+ [periplasm] + tetradecanoate (n-C14:0) [periplasm] → H+ [cytosol] + tetradecanoate (n-C14:0) [cytosol]

233. L-tyrosine diffusion extracellular to periplasm
   L-tyrosine [extracellular space] ⇌ L-tyrosine [periplasm]

234. L-tyrosine reversible transport via proton symport, periplasmatic
   H+ [periplasm] + L-tyrosine [periplasm] ⇌ H+ [cytosol] + L-tyrosine [cytosol]

235. uracil diffusion extracellular to periplasm
   uracil [extracellular space] ⇌ uracil [periplasm]

236. uracil transport in via proton symport, periplasmatic
   H+ [periplasm] + uracil [periplasm] → H+ [cytosol] + uracil [cytosol]

237. Urea diffusion extracellular to periplasm
   Urea [extracellular space] ⇌ Urea [periplasm]

238. Urea Transport via Facilitate Diffusion, periplasmatic
   Urea [periplasm] ⇌ Urea [cytosol]

239. Uridine diffusion extracellular to periplasm
   Uridine [extracellular space] ⇌ Uridine [periplasm]

240. Uridine Transport in via Proton Symport Reversible, periplasmatic
   H+ [periplasm] + Uridine [periplasm] ⇌ H+ [cytosol] + Uridine [cytosol]

241. L-valine diffusion extracellular to periplasm
   L-valine [extracellular space] ⇌ L-valine [periplasm]

242. L-valine reversible transport via proton symport, periplasmatic
   H+ [periplasm] + L-valine [periplasm] ⇌ H+ [cytosol] + L-valine [cytosol]

243. Xanthine diffusion extracellular to periplasm
   Xanthine [extracellular space] ⇌ Xanthine [periplasm]

244. xanthine transport in via proton symport, periplasmatic
   H+ [periplasm] + Xanthine [periplasm] → H+ [cytosol] + Xanthine [cytosol]

245. aldehydo-D-xylose diffusion extracellular to periplasm
   aldehydo-D-xylose [extracellular space] ⇌ aldehydo-D-xylose [periplasm]

246. D-xylose transport via ABC system, periplasmatic
   ATP [cytosol] + H2O [cytosol] + aldehydo-D-xylose [periplasm] → ADP [cytosol] + H+ [cytosol] + phosphate [cytosol] + aldehydo-D-xylose [cytosol]

247. D-Xylose Reversible Transport, periplasmatic
   aldehydo-D-xylose [periplasm] ⇌ aldehydo-D-xylose [cytosol]

248. Zinc diffusion extracellular to periplasm
   Zinc [extracellular space] ⇌ Zinc [periplasm]

249. zinc transport via ABC system, periplasmatic, EC 3.6.3.5
   ATP [cytosol] + H2O [cytosol] + Zinc [periplasm] → ADP [cytosol] + H+ [cytosol] + phosphate [cytosol] + Zinc [cytosol]

250. Diffusion, periplasmatic
   Pyridoxal 5-phosphate [periplasm] ⇌ Pyridoxal 5-phosphate [cytosol]

Subsystem: Transport, periplasmatic